Phenylalanine metabolism - Mycobacterium tuberculosis H37Rv
KEGG pathway mtv00360
Organism: Mycobacterium tuberculosis H37Rv (Prokaryotes > Bacteria > Actinomycetota > Mycobacterium)
The steps and any description are KEGG's general ones. This genome's genes are matched to them by orthology.
Class: Metabolism > Amino acid metabolism

Reactions:
* trans-Cinnamate => cis-3-(3-Carboxyethenyl)-3,5-cyclohexadiene-1,2-diol. trans-Cinnamate + Oxygen + NADH + H+ <=> cis-3-(3-Carboxyethenyl)-3,5-cyclohexadiene-1,2-diol + NAD+ (R06783, EC 1.14.12.19). Catalysed by 3-phenylpropionate/trans-cinnamate dioxygenase ferredoxin reductase component: RVBD_1869c.
* 2-Hydroxy-2,4-pentadienoate => 4-Hydroxy-2-oxopentanoate. 2-Hydroxy-2,4-pentadienoate + H2O <=> 4-Hydroxy-2-oxopentanoate (R02601, EC 4.2.1.80). Catalysed by 2-keto-4-pentenoate hydratase: RVBD_3536c.
* 4-Hydroxy-2-oxopentanoate => Acetaldehyde. Acetaldehyde + Pyruvate <=> 4-Hydroxy-2-oxopentanoate (R00750, EC 4.1.3.39). Catalysed by 4-hydroxy 2-oxovalerate aldolase: RVBD_3469c, RVBD_3534c.
* Acetaldehyde <=> Acetyl-CoA. Acetaldehyde + CoA + NAD+ <=> Acetyl-CoA + NADH + H+ (R00228, EC 1.2.1.10). Catalysed by acetaldehyde dehydrogenase: RVBD_3535c.
* 5-Carboxy-2-pentenoyl-CoA => (3S)-3-Hydroxyadipyl-CoA. 5-Carboxy-2-pentenoyl-CoA + H2O <=> (3S)-3-Hydroxyadipyl-CoA (R06942, EC 4.2.1.17). Catalysed by enoyl-CoA hydratase: RVBD_1070c, RVBD_1472, RVBD_2486, RVBD_3039c.
* (3S)-3-Hydroxyadipyl-CoA => 3-Oxoadipyl-CoA. (3S)-3-Hydroxyadipyl-CoA + NAD+ <=> 3-Oxoadipyl-CoA + NADH + H+ (R06941, EC 1.1.1.157). Catalysed by 3-hydroxybutyryl-CoA dehydrogenase: RVBD_0468, RVBD_1715.
* Phenylpropanoate => cis-3-(Carboxy-ethyl)-3,5-cyclo-hexadiene-1,2-diol. Phenylpropanoate + Oxygen + NADH + H+ <=> cis-3-(Carboxy-ethyl)-3,5-cyclo-hexadiene-1,2-diol + NAD+ (R06782, EC 1.14.12.19). Catalysed by 3-phenylpropionate/trans-cinnamate dioxygenase ferredoxin reductase component: RVBD_1869c.
* Phenylpyruvate <=> L-Phenylalanine. L-Phenylalanine + 2-Oxoglutarate <=> Phenylpyruvate + L-Glutamate (R00694, EC 2.6.1.9). Catalysed by histidinol-phosphate aminotransferase: RVBD_1600, RVBD_2231c, RVBD_3772.
* 2-Phenylacetamide => Phenylacetic acid. 2-Phenylacetamide + H2O <=> Phenylacetic acid + Ammonia (R02540, EC 3.5.1.4). Catalysed by amidase: RVBD_1263, RVBD_2363, RVBD_2888c, RVBD_3175, RVBD_3375.
* L-Phenylalanine => 2-Phenylacetamide. L-Phenylalanine + Oxygen <=> 2-Phenylacetamide + CO2 (R00698, EC 1.11.1.21). Catalysed by catalase-peroxidase: RVBD_1908c.
* Phenethylamine <=> Phenylacetaldehyde. Phenethylamine + Oxygen + H2O <=> Phenylacetaldehyde + Ammonia + Hydrogen peroxide (R02613, EC 1.4.3.4). Catalysed by monoamine oxidase: RVBD_3170.
